Murein Recycling in Massilimaliae massiliensis Marseille P2963
Subsystem of EMBL GEMs Massilimaliae massiliensis Marseille P2963, a genome-scale metabolic model of Massilimaliae massiliensis Marseille P2963. It holds 7 reactions and 6 genes.
The model file names no subsystems; reactions are grouped by the subsystem or pathway that their identifiers have in BiGG, VMH, KEGG or MetaCyc, so a group may be only a fragment of its pathway.

reaction | equation | compartment | EC | gene rule | PMID
MLDEP1pp: Murein L,D-endopeptidase (murein3px3p) (periplasm) | H2O + Two disacharide linked murein units, tripeptide crosslinked tripeptide (A2pm->A2pm) (middle of chain) => Two linked disacharide tripeptide murein units (uncrosslinked, middle of chain) | periplasm | - | WP_077532397.1 or WP_077532525.1 or WP_077533808.1 | -
MLTGY3pp: Murein lytic transglycosylase (murein3p3p) (periplasm) | Two linked disacharide tripeptide murein units (uncrosslinked, middle of chain) => 2 N-Acetyl-D-glucosamine(anhydrous)N-Acetylmuramyl-tripeptide | periplasm | - | WP_077534228.1 | -
AGM3PApp: N-Acetyl-D-glucosamine(anhydrous)N-Acetylmuramyl-tripeptide amidase (periplasm) | N-Acetyl-D-glucosamine(anhydrous)N-Acetylmuramyl-tripeptide + H2O => L-alanine-D-glutamate-meso-2,6-diaminoheptanedioate + N-Acetyl-D-glucosamine(anhydrous)N-Acetylmuramic acid | periplasm | - | - | -
3PEPTabcpp: Tripeptide (LalaDgluMdap) transport via ABC system (periplasm) | ATP [cytosol] + H2O [cytosol] + L-alanine-D-glutamate-meso-2,6-diaminoheptanedioate [periplasm] => L-alanine-D-glutamate-meso-2,6-diaminoheptanedioate [cytosol] + ADP [cytosol] + H+ [cytosol] + Phosphate [cytosol] | several | - | - | -
LADGMDH: L-alanyl-gamma-D-glutamyl-meso-diaminopimelate hydrolase | L-alanine-D-glutamate-meso-2,6-diaminoheptanedioate + H2O => Meso-2,6-Diaminoheptanedioate + L-alanine-D-glutamate | cytosol | - | WP_077533430.1 | -
ALAGLUE: L-alanyl-gamma-glutamate epimerase | L-alanine-D-glutamate <=> L-alanine-L-glutamate | cytosol | 5.1.1.20 | - | -
LALGP: L-alanyl-gamma-L-glutamate peptidase | L-alanine-L-glutamate + H2O => L-Alanine + L-Glutamate | cytosol | 3.4.13.18 | WP_077533351.1 | -

Genes: WP_077533430.1, WP_077533351.1, WP_077532397.1, WP_077532525.1, WP_077533808.1, WP_077534228.1